GMP biosynthesis in Paenibacillus agri

Class: Purine metabolism. Proteins placed by automatic annotation (unreviewed entries).

Sub-pathway: GMP from XMP (L-Gln route)
Step 1 of 1: GMP synthase (glutamine-hydrolyzing) (EC 6.3.5.2). Genes: guaA (HPT30_14815, A0A850ES58)
  XMP + L-glutamine + ATP + H2O = GMP + L-glutamate + AMP + diphosphate + 2 H(+) [RHEA:11680]
